Cell Envelope Biosynthesis in Microbacterium ketosireducens DSM 12510
Subsystem of EMBL GEMs Microbacterium ketosireducens DSM 12510, a genome-scale metabolic model of Microbacterium ketosireducens DSM 12510. It holds 116 reactions and 40 genes.
The model file names no subsystems; reactions are grouped by the subsystem or pathway that their identifiers have in BiGG, VMH, KEGG or MetaCyc, so a group may be only a fragment of its pathway.

1. 3-oxoacyl-[acyl-carrier-protein] reductase (n-C4:0) (3OAR40), EC 1.1.1.100
   Acetoacetyl-ACP + H+ + Nicotinamide adenine dinucleotide phosphate - reduced <-> (3R)-3-Hydroxyacyl-[acyl-carrier protein] + Nicotinamide adenine dinucleotide phosphate  (cytosol)
   Genes: WP_045274092.1 or WP_045276465.1 or WP_045277170.1 or WP_045277223.1

2. 3-hydroxyacyl-[acyl-carrier-protein] dehydratase (n-C4:0) (3HAD40), EC 4.2.1.58
   (3R)-3-Hydroxyacyl-[acyl-carrier protein] -> But-2-enoyl-[acyl-carrier protein] + H2O  (cytosol)

3. Enoyl-[acyl-carrier-protein] reductase (NADH) (n-C4:0) (EAR40x), EC 2.3.1.-
   But-2-enoyl-[acyl-carrier protein] + H+ + Nicotinamide adenine dinucleotide - reduced -> Butyryl-ACP (n-C4:0ACP) + Nicotinamide adenine dinucleotide  (cytosol)
   Genes: WP_045275656.1

4. 3-oxoacyl-[acyl-carrier-protein] synthase (n-C6:0) (3OAS60), EC 2.3.1.86
   Butyryl-ACP (n-C4:0ACP) + H+ + Malonyl-[acyl-carrier protein] -> 3-Oxohexanoyl-[acyl-carrier protein] + Acyl carrier protein + CO2  (cytosol)
   Genes: WP_045276386.1 or WP_045276803.1

5. 3-oxoacyl-[acyl-carrier-protein] reductase (n-C6:0) (3OAR60), EC 2.3.1.86
   3-Oxohexanoyl-[acyl-carrier protein] + H+ + Nicotinamide adenine dinucleotide phosphate - reduced <-> (R)-3-Hydroxyhexanoyl-[acyl-carrier protein] + Nicotinamide adenine dinucleotide phosphate  (cytosol)
   Genes: WP_045274092.1 or WP_045276465.1 or WP_045277170.1 or WP_045277223.1

6. 3-hydroxyacyl-[acyl-carrier-protein] dehydratase (n-C6:0) (3HAD60), EC 4.2.1.59
   (R)-3-Hydroxyhexanoyl-[acyl-carrier protein] -> H2O + Trans-Hex-2-enoyl-[acyl-carrier protein]  (cytosol)

7. Enoyl-[acyl-carrier-protein] reductase (NADH) (n-C6:0) (EAR60x), EC 2.3.1.-
   H+ + Nicotinamide adenine dinucleotide - reduced + Trans-Hex-2-enoyl-[acyl-carrier protein] -> Hexanoyl-ACP (n-C6:0ACP) + Nicotinamide adenine dinucleotide  (cytosol)
   Genes: WP_045275656.1

8. 3-oxoacyl-[acyl-carrier-protein] synthase (n-C8:0) (3OAS80), EC 2.3.1.86
   H+ + Hexanoyl-ACP (n-C6:0ACP) + Malonyl-[acyl-carrier protein] -> 3-Oxooctanoyl-[acyl-carrier protein] + Acyl carrier protein + CO2  (cytosol)
   Genes: WP_045276386.1 or WP_045276803.1

9. 3-oxoacyl-[acyl-carrier-protein] reductase (n-C8:0) (3OAR80), EC 2.3.1.86
   3-Oxooctanoyl-[acyl-carrier protein] + H+ + Nicotinamide adenine dinucleotide phosphate - reduced <-> (R)-3-Hydroxyoctanoyl-[acyl-carrier protein] + Nicotinamide adenine dinucleotide phosphate  (cytosol)
   Genes: WP_045274092.1 or WP_045276465.1 or WP_045277170.1 or WP_045277223.1

10. 3-hydroxyacyl-[acyl-carrier-protein] dehydratase (n-C8:0) (3HAD80), EC 4.2.1.59
   (R)-3-Hydroxyoctanoyl-[acyl-carrier protein] -> H2O + Trans-Oct-2-enoyl-[acyl-carrier protein]  (cytosol)

11. Enoyl-[acyl-carrier-protein] reductase (NADH) (n-C8:0) (EAR80x), EC 2.3.1.-
   H+ + Nicotinamide adenine dinucleotide - reduced + Trans-Oct-2-enoyl-[acyl-carrier protein] -> Nicotinamide adenine dinucleotide + Octanoyl-ACP (n-C8:0ACP)  (cytosol)
   Genes: WP_045275656.1

12. 3-oxoacyl-[acyl-carrier-protein] synthase (n-C10:0) (3OAS100), EC 2.3.1.86
   H+ + Malonyl-[acyl-carrier protein] + Octanoyl-ACP (n-C8:0ACP) -> 3-Oxodecanoyl-[acyl-carrier protein] + Acyl carrier protein + CO2  (cytosol)
   Genes: WP_045276386.1 or WP_045276803.1

13. 3-oxoacyl-[acyl-carrier-protein] reductase (n-C10:0) (3OAR100), EC 2.3.1.86
   3-Oxodecanoyl-[acyl-carrier protein] + H+ + Nicotinamide adenine dinucleotide phosphate - reduced <-> (R)-3-Hydroxydecanoyl-[acyl-carrier protein] + Nicotinamide adenine dinucleotide phosphate  (cytosol)
   Genes: WP_045274092.1 or WP_045276465.1 or WP_045277170.1 or WP_045277223.1

14. 3-hydroxyacyl-[acyl-carrier-protein] dehydratase (n-C10:0) (3HAD100), EC 4.2.1.59
   (R)-3-Hydroxydecanoyl-[acyl-carrier protein] -> H2O + Trans-Dec-2-enoyl-[acyl-carrier protein]  (cytosol)

15. Enoyl-[acyl-carrier-protein] reductase (NADH) (n-C10:0) (EAR100x), EC 2.3.1.-
   H+ + Nicotinamide adenine dinucleotide - reduced + Trans-Dec-2-enoyl-[acyl-carrier protein] -> Decanoyl-ACP (n-C10:0ACP) + Nicotinamide adenine dinucleotide  (cytosol)
   Genes: WP_045275656.1

16. 3-oxoacyl-[acyl-carrier-protein] synthase (n-C12:0) (3OAS120), EC 2.3.1.86
   Decanoyl-ACP (n-C10:0ACP) + H+ + Malonyl-[acyl-carrier protein] -> 3-Oxododecanoyl-[acyl-carrier protein] + Acyl carrier protein + CO2  (cytosol)
   Genes: WP_045276386.1 or WP_045276803.1

17. 3-oxoacyl-[acyl-carrier-protein] reductase (n-C12:0) (3OAR120), EC 2.3.1.86
   3-Oxododecanoyl-[acyl-carrier protein] + H+ + Nicotinamide adenine dinucleotide phosphate - reduced <-> (R)-3-Hydroxydodecanoyl-[acyl-carrier protein] + Nicotinamide adenine dinucleotide phosphate  (cytosol)
   Genes: WP_045274092.1 or WP_045276465.1 or WP_045277170.1 or WP_045277223.1

18. 3-hydroxyacyl-[acyl-carrier-protein] dehydratase (n-C12:0) (3HAD120), EC 4.2.1.59
   (R)-3-Hydroxydodecanoyl-[acyl-carrier protein] -> H2O + Trans-Dodec-2-enoyl-[acyl-carrier protein]  (cytosol)

19. Enoyl-[acyl-carrier-protein] reductase (NADH) (n-C12:0) (EAR120x), EC 2.3.1.-
   H+ + Nicotinamide adenine dinucleotide - reduced + Trans-Dodec-2-enoyl-[acyl-carrier protein] -> Dodecanoyl-ACP (n-C12:0ACP) + Nicotinamide adenine dinucleotide  (cytosol)
   Genes: WP_045275656.1

20. 3-oxoacyl-[acyl-carrier-protein] synthase (n-C14:0) (3OAS140), EC 2.3.1.86
   Dodecanoyl-ACP (n-C12:0ACP) + H+ + Malonyl-[acyl-carrier protein] -> 3-Oxotetradecanoyl-[acyl-carrier protein] + Acyl carrier protein + CO2  (cytosol)
   Genes: WP_045276386.1 or WP_045276803.1

21. 3-oxoacyl-[acyl-carrier-protein] reductase (n-C14:0) (3OAR140), EC 2.3.1.86
   3-Oxotetradecanoyl-[acyl-carrier protein] + H+ + Nicotinamide adenine dinucleotide phosphate - reduced <-> (R)-3-Hydroxytetradecanoyl-[acyl-carrier protein] + Nicotinamide adenine dinucleotide phosphate  (cytosol)
   Genes: WP_045274092.1 or WP_045276465.1 or WP_045277170.1 or WP_045277223.1

22. 3-hydroxyacyl-[acyl-carrier-protein] dehydratase (n-C14:0) (3HAD140), EC 4.2.1.59
   (R)-3-Hydroxytetradecanoyl-[acyl-carrier protein] -> H2O + Trans-Tetradec-2-enoyl-[acyl-carrier protein]  (cytosol)

23. Enoyl-[acyl-carrier-protein] reductase (NADH) (n-C14:0) (EAR140x), EC 2.3.1.-
   H+ + Nicotinamide adenine dinucleotide - reduced + Trans-Tetradec-2-enoyl-[acyl-carrier protein] -> Myristoyl-ACP (n-C14:0ACP) + Nicotinamide adenine dinucleotide  (cytosol)
   Genes: WP_045275656.1

24. 3-oxoacyl-[acyl-carrier-protein] synthase (n-C16:0) (3OAS160), EC 2.3.1.86
   H+ + Malonyl-[acyl-carrier protein] + Myristoyl-ACP (n-C14:0ACP) -> 3-Oxohexadecanoyl-[acyl-carrier protein] + Acyl carrier protein + CO2  (cytosol)
   Genes: WP_045276386.1 or WP_045276803.1

25. 3-oxoacyl-[acyl-carrier-protein] reductase (n-C16:0) (3OAR160), EC 2.3.1.86
   3-Oxohexadecanoyl-[acyl-carrier protein] + H+ + Nicotinamide adenine dinucleotide phosphate - reduced <-> R-3-hydroxypalmitoyl-[acyl-carrier protein] + Nicotinamide adenine dinucleotide phosphate  (cytosol)
   Genes: WP_045274092.1 or WP_045276465.1 or WP_045277170.1 or WP_045277223.1

26. 3-hydroxyacyl-[acyl-carrier-protein] dehydratase (n-C16:0) (3HAD160), EC 4.2.1.59
   R-3-hydroxypalmitoyl-[acyl-carrier protein] -> H2O + Trans-Hexadec-2-enoyl-[acyl-carrier protein]  (cytosol)

27. Enoyl-[acyl-carrier-protein] reductase (NADH) (n-C16:0) (EAR160x), EC 1.3.1.9
   H+ + Nicotinamide adenine dinucleotide - reduced + Trans-Hexadec-2-enoyl-[acyl-carrier protein] -> Nicotinamide adenine dinucleotide + Palmitoyl-ACP (n-C16:0ACP)  (cytosol)
   Genes: WP_045275656.1

28. 3-oxoacyl-[acyl-carrier-protein] synthase (n-C18:0) (3OAS180), EC 2.3.1.41
   H+ + Malonyl-[acyl-carrier protein] + Palmitoyl-ACP (n-C16:0ACP) -> 3-Oxooctadecanoyl-[acyl-carrier protein] + Acyl carrier protein + CO2  (cytosol)
   Genes: WP_045276386.1 or WP_045276803.1

29. 3-oxoacyl-[acyl-carrier-protein] reductase (n-C18:0) (3OAR180), EC 1.1.1.100
   3-Oxooctadecanoyl-[acyl-carrier protein] + H+ + Nicotinamide adenine dinucleotide phosphate - reduced <-> (R)-3-Hydroxyoctadecanoyl-[acyl-carrier protein] + Nicotinamide adenine dinucleotide phosphate  (cytosol)
   Genes: WP_045274092.1 or WP_045276465.1 or WP_045277170.1 or WP_045277223.1

30. 3-hydroxyacyl-[acyl-carrier-protein] dehydratase (n-C18:0) (3HAD180), EC 4.2.1.61
   (R)-3-Hydroxyoctadecanoyl-[acyl-carrier protein] -> H2O + Trans-octadec-2-enoyl-[acyl-carrier protein]  (cytosol)

31. Enoyl-[acyl-carrier-protein] reductase (NADH) (n-C18:0) (EAR180x), EC 1.3.1.9
   H+ + Nicotinamide adenine dinucleotide - reduced + Trans-octadec-2-enoyl-[acyl-carrier protein] -> Nicotinamide adenine dinucleotide + Octadecanoyl-ACP (n-C18:0ACP)  (cytosol)
   Genes: WP_045275656.1

32. Acyl-[acyl-carrier-protein] synthetase (n-C14:0) (AACPS1), EC 6.2.1.20
   Acyl carrier protein + ATP + Tetradecanoate (n-C14:0) -> AMP + Myristoyl-ACP (n-C14:0ACP) + Diphosphate  (cytosol)
   Genes: WP_045275368.1 or WP_084613496.1

33. Acyl-[acyl-carrier-protein] synthetase  (n-C14:1) (AACPS2), EC 6.2.1.20
   Acyl carrier protein + ATP + Tetradecenoate (n-C14:1) -> AMP + Diphosphate + Cis-tetradec-7-enoyl-[acyl-carrier protein] (n-C14:1)  (cytosol)
   Genes: WP_045275368.1 or WP_084613496.1

34. 3-oxoacyl-[acyl-carrier-protein] synthase (n-C16:1) (3OAS161), EC 2.3.1.41
   H+ + Malonyl-[acyl-carrier protein] + Cis-tetradec-7-enoyl-[acyl-carrier protein] (n-C14:1) -> 3-oxo-cis-palm-9-eoyl-[acyl-carrier protein] + Acyl carrier protein + CO2  (cytosol)
   Genes: WP_045276386.1 or WP_045276803.1

35. 3-oxoacyl-[acyl-carrier-protein] reductase (n-C16:1) (3OAR161), EC 1.1.1.100
   3-oxo-cis-palm-9-eoyl-[acyl-carrier protein] + H+ + Nicotinamide adenine dinucleotide phosphate - reduced -> (R)-3-hydroxy-cis-palm-9-eoyl-[acyl-carrier protein] + Nicotinamide adenine dinucleotide phosphate  (cytosol)
   Genes: WP_045274092.1 or WP_045276465.1 or WP_045277170.1 or WP_045277223.1

36. 3-hydroxyacyl-[acyl-carrier-protein] dehydratase (n-C16:1) (3HAD161), EC 4.2.1.61
   (R)-3-hydroxy-cis-palm-9-eoyl-[acyl-carrier protein] -> H2O + Trans-3-cis-9-palmitoleoyl-[acyl-carrier protein]  (cytosol)

37. Enoyl-[acyl-carrier-protein] reductase (NADH) (n-C16:1) (EAR161x), EC 1.3.1.9
   H+ + Nicotinamide adenine dinucleotide - reduced + Trans-3-cis-9-palmitoleoyl-[acyl-carrier protein] -> Cis-hexadec-9-enoyl-[acyl-carrier protein] (n-C16:1) + Nicotinamide adenine dinucleotide  (cytosol)
   Genes: WP_045275656.1

38. 3-oxoacyl-[acyl-carrier-protein] synthase (n-C18:1) (3OAS181), EC 2.3.1.179
   H+ + Cis-hexadec-9-enoyl-[acyl-carrier protein] (n-C16:1) + Malonyl-[acyl-carrier protein] -> 3-oxo-cis-vacc-11-enoyl-[acyl-carrier protein] + Acyl carrier protein + CO2  (cytosol)
   Genes: WP_045276386.1 or WP_045276803.1

39. 3-oxoacyl-[acyl-carrier-protein] reductase (n-C18:1) (3OAR181), EC 1.1.1.100
   3-oxo-cis-vacc-11-enoyl-[acyl-carrier protein] + H+ + Nicotinamide adenine dinucleotide phosphate - reduced -> (R)-3-hydroxy-cis-vacc-11-enoyl-[acyl-carrier protein] + Nicotinamide adenine dinucleotide phosphate  (cytosol)
   Genes: WP_045274092.1 or WP_045276465.1 or WP_045277170.1 or WP_045277223.1

40. 3-hydroxyacyl-[acyl-carrier-protein] dehydratase (n-C18:1) (3HAD181), EC 4.2.1.61
   (R)-3-hydroxy-cis-vacc-11-enoyl-[acyl-carrier protein] -> H2O + Trans-3-cis-11-vacceoyl-[acyl-carrier protein]  (cytosol)

41. Enoyl-[acyl-carrier-protein] reductase (NADH) (n-C18:1) (EAR181x), EC 1.3.1.9
   H+ + Nicotinamide adenine dinucleotide - reduced + Trans-3-cis-11-vacceoyl-[acyl-carrier protein] -> Nicotinamide adenine dinucleotide + Cis-octadec-11-enoyl-[acyl-carrier protein] (n-C18:1)  (cytosol)
   Genes: WP_045275656.1

42. Acyl-[acyl-carrier-protein] synthetase  (n-C16:0) (AACPS3), EC 6.2.1.20
   Acyl carrier protein + ATP + Hexadecanoate (n-C16:0) -> AMP + Palmitoyl-ACP (n-C16:0ACP) + Diphosphate  (cytosol)
   Genes: WP_045275368.1 or WP_084613496.1

43. Acyl-[acyl-carrier-protein] synthetase  (n-C16:1) (AACPS4)
   Acyl carrier protein + ATP + Hexadecenoate (n-C16:1) -> AMP + Cis-hexadec-9-enoyl-[acyl-carrier protein] (n-C16:1) + Diphosphate  (cytosol)
   Genes: WP_045275368.1 or WP_084613496.1

44. Acyl-[acyl-carrier-protein] synthetase  (n-C18:1) (AACPS5)
   Acyl carrier protein + ATP + Octadecenoate (n-C18:1) -> AMP + Cis-octadec-11-enoyl-[acyl-carrier protein] (n-C18:1) + Diphosphate  (cytosol)
   Genes: WP_045275368.1 or WP_084613496.1

45. Acyl-[acyl-carrier-protein] synthetase  (n-C18:0) (AACPS6), EC 6.2.1.20
   Acyl carrier protein + ATP + Octadecanoate (n-C18:0) -> AMP + Octadecanoyl-ACP (n-C18:0ACP) + Diphosphate  (cytosol)
   Genes: WP_045275368.1 or WP_084613496.1

46. Acyl-[acyl-carrier-protein] synthetase  (n-C12:0) (AACPS7), EC 6.2.1.
   Acyl carrier protein + ATP + Dodecanoate (n-C12:0) -> AMP + Dodecanoyl-ACP (n-C12:0ACP) + Diphosphate  (cytosol)
   Genes: WP_045275368.1 or WP_084613496.1

47. Acyl-[acyl-carrier-protein] synthetase  (n-C10:0) (AACPS8), EC 6.2.1.20
   Acyl carrier protein + ATP + Decanoate (n-C10:0) -> AMP + Decanoyl-ACP (n-C10:0ACP) + Diphosphate  (cytosol)
   Genes: WP_045275368.1 or WP_084613496.1

48. Acyl-[acyl-carrier-protein] synthetase  (n-C8:0) (AACPS9), EC 6.2.1.
   Acyl carrier protein + ATP + Octanoate (n-C8:0) -> AMP + Octanoyl-ACP (n-C8:0ACP) + Diphosphate  (cytosol)
   Genes: WP_045275368.1 or WP_084613496.1

49. Trans-2-decenoyl-ACP isomerase (T2DECAI)
   Trans-Dec-2-enoyl-[acyl-carrier protein] <-> Cis-dec-3-enoyl-[acyl-carrier protein] (n-C10:1)  (cytosol)

50. 3-oxoacyl-[acyl-carrier-protein] synthase (n-C12:1) (3OAS121), EC 2.3.1.41
   Cis-dec-3-enoyl-[acyl-carrier protein] (n-C10:1) + H+ + Malonyl-[acyl-carrier protein] -> 3-oxo-cis-dodec-5-enoyl-[acyl-carrier protein] + Acyl carrier protein + CO2  (cytosol)
   Genes: WP_045276386.1 or WP_045276803.1

51. 3-oxoacyl-[acyl-carrier-protein] reductase (n-C12:1) (3OAR121), EC 1.1.1.100
   3-oxo-cis-dodec-5-enoyl-[acyl-carrier protein] + H+ + Nicotinamide adenine dinucleotide phosphate - reduced -> (R)-3-hydroxy-cis-dodec-5-enoyl-[acyl-carrier protein] + Nicotinamide adenine dinucleotide phosphate  (cytosol)
   Genes: WP_045274092.1 or WP_045276465.1 or WP_045277170.1 or WP_045277223.1

52. 3-hydroxyacyl-[acyl-carrier-protein] dehydratase (n-C12:1) (3HAD121), EC 4.2.1.61
   (R)-3-hydroxy-cis-dodec-5-enoyl-[acyl-carrier protein] -> H2O + Trans-3-cis-5-dodecenoyl-[acyl-carrier protein]  (cytosol)

53. Enoyl-[acyl-carrier-protein] reductase (NADH) (n-C12:1) (EAR121x), EC 1.3.1.9
   H+ + Nicotinamide adenine dinucleotide - reduced + Trans-3-cis-5-dodecenoyl-[acyl-carrier protein] -> Cis-dodec-5-enoyl-[acyl-carrier protein] (n-C12:1) + Nicotinamide adenine dinucleotide  (cytosol)
   Genes: WP_045275656.1

54. 3-oxoacyl-[acyl-carrier-protein] synthase (n-C14:1) (3OAS141), EC 2.3.1.41
   Cis-dodec-5-enoyl-[acyl-carrier protein] (n-C12:1) + H+ + Malonyl-[acyl-carrier protein] -> 3-oxo-cis-myristol-7-eoyl-[acyl-carrier protein] + Acyl carrier protein + CO2  (cytosol)
   Genes: WP_045276386.1 or WP_045276803.1

55. 3-oxoacyl-[acyl-carrier-protein] reductase (n-C14:1) (3OAR141), EC 1.1.1.100
   3-oxo-cis-myristol-7-eoyl-[acyl-carrier protein] + H+ + Nicotinamide adenine dinucleotide phosphate - reduced -> (R)-3-hydroxy-cis-myristol-7-eoyl-[acyl-carrier protein] + Nicotinamide adenine dinucleotide phosphate  (cytosol)
   Genes: WP_045274092.1 or WP_045276465.1 or WP_045277170.1 or WP_045277223.1

56. 3-hydroxyacyl-[acyl-carrier-protein] dehydratase (n-C14:1) (3HAD141), EC 4.2.1.61
   (R)-3-hydroxy-cis-myristol-7-eoyl-[acyl-carrier protein] -> H2O + Trans-3-cis-7-myristoleoyl-[acyl-carrier protein]  (cytosol)

57. Enoyl-[acyl-carrier-protein] reductase (NADH) (n-C14:1) (EAR141x), EC 1.3.1.9
   H+ + Nicotinamide adenine dinucleotide - reduced + Trans-3-cis-7-myristoleoyl-[acyl-carrier protein] -> Nicotinamide adenine dinucleotide + Cis-tetradec-7-enoyl-[acyl-carrier protein] (n-C14:1)  (cytosol)
   Genes: WP_045275656.1

58. D-alanine-D-alanine ligase (reversible) (ALAALAr), EC 6.3.2.4
   2 D-Alanine + ATP <-> ADP + D-Alanyl-D-alanine + H+ + Phosphate  (cytosol)
   Genes: WP_084613592.1

59. UDP-N-acetylmuramoyl-L-alanyl-D-glutamyl-meso-2,6-diaminopimeloyl-D-alanyl-D-alanine synthetase (UGMDDS), EC 6.3.2.10
   D-Alanyl-D-alanine + ATP + UDP-N-acetylmuramoyl-L-alanyl-D-gamma-glutamyl-meso-2,6-diaminopimelate -> ADP + H+ + Phosphate + UDP-N-acetylmuramoyl-L-alanyl-D-glutamyl-meso-2,6-diaminopimeloyl-D-alanyl-D-alanine  (cytosol)
   Genes: WP_045275380.1

60. Phospho-N-acetylmuramoyl-pentapeptide-transferase (meso-2,6-diaminopimelate) (PAPPT3), EC 2.7.8.13
   Undecaprenyl phosphate + UDP-N-acetylmuramoyl-L-alanyl-D-glutamyl-meso-2,6-diaminopimeloyl-D-alanyl-D-alanine -> Undecaprenyl-diphospho-N-acetylmuramoyl-L-alanyl-D-glutamyl-meso-2,6-diaminopimeloyl-D-alanyl-D-alanine + UMP  (cytosol)
   Genes: WP_045275381.1

61. UDP-N-acetylglucosamine-N-acetylmuramyl-(pentapeptide)pyrophosphoryl-undecaprenol N-acetylglucosamine transferase (UAGPT3), EC 2.4.1.227
   UDP-N-acetyl-D-glucosamine + Undecaprenyl-diphospho-N-acetylmuramoyl-L-alanyl-D-glutamyl-meso-2,6-diaminopimeloyl-D-alanyl-D-alanine -> H+ + Undecaprenyl-diphospho-N-acetylmuramoyl-(N-acetylglucosamine)-L-ala-D-glu-meso-2,6-diaminopimeloyl-D-ala-D-ala + UDP  (cytosol)
   Genes: WP_045275382.1

62. Ethanolamine ammonia-lyase (ETHAAL), EC 4.3.1.7
   Ethanolamine -> Acetaldehyde + Ammonium  (cytosol)

63. Fatty-acid-CoA ligase (decanoate transport via vectoral Co-A coupling) (FACOAL100t2pp)
   ATP [cytosol] + Coenzyme A [cytosol] + Decanoate (n-C10:0) [periplasm] + H+ [periplasm] -> AMP [cytosol] + Decanoyl-CoA (n-C10:0CoA) [cytosol] + H+ [cytosol] + Diphosphate [cytosol]
   Genes: WP_045276461.1 or WP_045277166.1 or WP_084613559.1

64. Fatty-acid-CoA thioesterase (decanoate) (FACOAE100), EC 3.1.2.2
   Decanoyl-CoA (n-C10:0CoA) + H2O -> Coenzyme A + Decanoate (n-C10:0) + H+  (cytosol)
   Genes: WP_045276316.1

65. Fatty-acid-CoA ligase (dodecanoate transport via vectoral Co-A coupling) (FACOAL120t2pp)
   ATP [cytosol] + Coenzyme A [cytosol] + Dodecanoate (n-C12:0) [periplasm] + H+ [periplasm] -> AMP [cytosol] + Dodecanoyl-CoA (n-C12:0CoA) [cytosol] + H+ [cytosol] + Diphosphate [cytosol]
   Genes: WP_045276461.1 or WP_045277166.1 or WP_084613559.1

66. Fatty-acid-CoA thioesterase (dodecanoate) (FACOAE120), EC 3.1.2.2
   Dodecanoyl-CoA (n-C12:0CoA) + H2O -> Coenzyme A + Dodecanoate (n-C12:0) + H+  (cytosol)
   Genes: WP_045276316.1

67. Fatty-acid-CoA ligase (tetradecanoate transport via vectoral Co-A coupling) (FACOAL140t2pp)
   ATP [cytosol] + Coenzyme A [cytosol] + H+ [periplasm] + Tetradecanoate (n-C14:0) [periplasm] -> AMP [cytosol] + H+ [cytosol] + Diphosphate [cytosol] + Tetradecanoyl-CoA (n-C14:0CoA) [cytosol]
   Genes: WP_045276461.1 or WP_045277166.1 or WP_084613559.1

68. Fatty-acid-CoA thioesterase (tetradecanoate) (FACOAE140), EC 3.1.2.2
   H2O + Tetradecanoyl-CoA (n-C14:0CoA) -> Coenzyme A + H+ + Tetradecanoate (n-C14:0)  (cytosol)
   Genes: WP_045276316.1

69. Fatty-acid-CoA ligase (tetradecenoate transport via vectoral Co-A coupling) (FACOAL141t2pp)
   ATP [cytosol] + Coenzyme A [cytosol] + H+ [periplasm] + Tetradecenoate (n-C14:1) [periplasm] -> AMP [cytosol] + H+ [cytosol] + Diphosphate [cytosol] + Tetradecenoyl-CoA (n-C14:1CoA) [cytosol]
   Genes: WP_045276461.1 or WP_045277166.1 or WP_084613559.1

70. Fatty-acid-CoA thioesterase (tetradecenoate) (FACOAE141)
   H2O + Tetradecenoyl-CoA (n-C14:1CoA) -> Coenzyme A + H+ + Tetradecenoate (n-C14:1)  (cytosol)
   Genes: WP_045276316.1

71. Fatty-acid-CoA ligase (hexadecanoate transport via vectoral Co-A coupling) (FACOAL160t2pp)
   ATP [cytosol] + Coenzyme A [cytosol] + H+ [periplasm] + Hexadecanoate (n-C16:0) [periplasm] -> AMP [cytosol] + H+ [cytosol] + Palmitoyl-CoA (n-C16:0CoA) [cytosol] + Diphosphate [cytosol]
   Genes: WP_045276461.1 or WP_045277166.1 or WP_084613559.1

72. Fatty-acid-CoA thioesterase (hexadecanoate) (FACOAE160), EC 3.1.2.22
   H2O + Palmitoyl-CoA (n-C16:0CoA) -> Coenzyme A + H+ + Hexadecanoate (n-C16:0)  (cytosol)
   Genes: WP_045276316.1

73. Fatty-acid-CoA ligase (hexadecenoate transport via vectoral Co-A coupling) (FACOAL161t2pp)
   ATP [cytosol] + Coenzyme A [cytosol] + H+ [periplasm] + Hexadecenoate (n-C16:1) [periplasm] -> AMP [cytosol] + H+ [cytosol] + Hexadecenoyl-CoA (n-C16:1CoA) [cytosol] + Diphosphate [cytosol]
   Genes: WP_045276461.1 or WP_045277166.1 or WP_084613559.1

74. Fatty-acid-CoA thioesterase (hexadecenoate) (FACOAE161)
   H2O + Hexadecenoyl-CoA (n-C16:1CoA) -> Coenzyme A + H+ + Hexadecenoate (n-C16:1)  (cytosol)
   Genes: WP_045276316.1

75. Fatty-acid-CoA ligase (octadecanoate transport via vectoral Co-A coupling) (FACOAL180t2pp)
   ATP [cytosol] + Coenzyme A [cytosol] + H+ [periplasm] + Octadecanoate (n-C18:0) [periplasm] -> AMP [cytosol] + H+ [cytosol] + Diphosphate [cytosol] + Stearoyl-CoA (n-C18:0CoA) [cytosol]
   Genes: WP_045276461.1 or WP_045277166.1 or WP_084613559.1

76. Fatty-acid-CoA thioesterase (octadecanoate) (FACOAE180), EC 3.1.2.2
   H2O + Stearoyl-CoA (n-C18:0CoA) -> Coenzyme A + H+ + Octadecanoate (n-C18:0)  (cytosol)
   Genes: WP_045276316.1

77. Fatty-acid-CoA ligase (octadecenoate transport via vectoral Co-A coupling) (FACOAL181t2pp)
   ATP [cytosol] + Coenzyme A [cytosol] + H+ [periplasm] + Octadecenoate (n-C18:1) [periplasm] -> AMP [cytosol] + H+ [cytosol] + Octadecenoyl-CoA (n-C18:1CoA) [cytosol] + Diphosphate [cytosol]
   Genes: WP_045276461.1 or WP_045277166.1 or WP_084613559.1

78. Fatty-acid-CoA thioesterase (octadecenoate) (FACOAE181)
   H2O + Octadecenoyl-CoA (n-C18:1CoA) -> Coenzyme A + H+ + Octadecenoate (n-C18:1)  (cytosol)
   Genes: WP_045276316.1

79. Fatty-acid-CoA ligase (hexanoate transport via vectoral Co-A coupling) (FACOAL60t2pp)
   ATP [cytosol] + Coenzyme A [cytosol] + H+ [periplasm] + Hexanoate (n-C6:0) [periplasm] -> AMP [cytosol] + H+ [cytosol] + Hexanoyl-CoA (n-C6:0CoA) [cytosol] + Diphosphate [cytosol]
   Genes: WP_045276461.1 or WP_045277166.1 or WP_084613559.1

80. Fatty-acid-CoA thioesterase (hexanoate) (FACOAE60)
   H2O + Hexanoyl-CoA (n-C6:0CoA) -> Coenzyme A + H+ + Hexanoate (n-C6:0)  (cytosol)
   Genes: WP_045276316.1

81. Fatty-acid-CoA ligase (octanoate transport via vectoral Co-A coupling) (FACOAL80t2pp)
   ATP [cytosol] + Coenzyme A [cytosol] + H+ [periplasm] + Octanoate (n-C8:0) [periplasm] -> AMP [cytosol] + H+ [cytosol] + Octanoyl-CoA (n-C8:0CoA) [cytosol] + Diphosphate [cytosol]
   Genes: WP_045276461.1 or WP_045277166.1 or WP_084613559.1

82. Fatty-acid-CoA thioesterase (octanoate) (FACOAE80)
   H2O + Octanoyl-CoA (n-C8:0CoA) -> Coenzyme A + H+ + Octanoate (n-C8:0)  (cytosol)
   Genes: WP_045276316.1

83. Glucosamine-1-phosphate N-acetyltransferase (G1PACT), EC 2.3.1.157
   Acetyl-CoA + D-Glucosamine 1-phosphate -> N-Acetyl-D-glucosamine 1-phosphate + Coenzyme A + H+  (cytosol)
   Genes: WP_045276063.1

84. UDP-N-acetylglucosamine diphosphorylase (UAGDP), EC 2.7.7.23
   N-Acetyl-D-glucosamine 1-phosphate + H+ + UTP -> Diphosphate + UDP-N-acetyl-D-glucosamine  (cytosol)
   Genes: WP_045276063.1

85. UDP-N-acetylglucosamine 1-carboxyvinyltransferase (UAGCVT), EC 2.5.1.7
   Phosphoenolpyruvate + UDP-N-acetyl-D-glucosamine -> Phosphate + UDP-N-acetyl-3-O-(1-carboxyvinyl)-D-glucosamine  (cytosol)
   Genes: WP_045276270.1

86. UDP-N-acetylenolpyruvoylglucosamine reductase (UAPGR), EC 1.3.1.98
   H+ + Nicotinamide adenine dinucleotide phosphate - reduced + UDP-N-acetyl-3-O-(1-carboxyvinyl)-D-glucosamine -> Nicotinamide adenine dinucleotide phosphate + UDP-N-acetylmuramate  (cytosol)
   Genes: WP_045277250.1

87. UDP-N-acetylmuramoyl-L-alanine synthetase (UAMAS), EC 6.3.2.8
   L-Alanine + ATP + UDP-N-acetylmuramate -> ADP + H+ + Phosphate + UDP-N-acetylmuramoyl-L-alanine  (cytosol)
   Genes: WP_045274038.1

88. UDP-N-acetylmuramoyl-L-alanyl-D-glutamate synthetase (UAMAGS), EC 6.3.2.9
   ATP + D-Glutamate + UDP-N-acetylmuramoyl-L-alanine -> ADP + H+ + Phosphate + UDP-N-acetylmuramoyl-L-alanyl-D-glutamate  (cytosol)
   Genes: WP_045275398.1

89. UDP-N-acetylmuramoyl-L-alanyl-D-glutamyl-meso-2,6-diaminopimelate synthetase (UAAGDS), EC 6.3.2.13
   Meso-2,6-Diaminoheptanedioate + ATP + UDP-N-acetylmuramoyl-L-alanyl-D-glutamate -> ADP + H+ + Phosphate + UDP-N-acetylmuramoyl-L-alanyl-D-gamma-glutamyl-meso-2,6-diaminopimelate  (cytosol)
   Genes: WP_045274645.1

90. Alpha-D-glucose cytidylyltransferase (G1PCTYT), EC 2.7.7.33
   CTP + D-Glucose 1-phosphate + H+ <-> Diphosphate + CDP-glucose  (cytosol)

91. CDP glucose 4 6 dehydratase (CDPGLC46DH), EC 4.2.1.45
   CDP-glucose -> H2O + CDP-4-dehydro-6-deoxy-D-glucose  (cytosol)

92. CDP 4 dehydro 6 deoxyglucose reductase (CDP4D6DGLCRx)
   H+ + Nicotinamide adenine dinucleotide - reduced + CDP-4-dehydro-6-deoxy-D-glucose -> H2O + Nicotinamide adenine dinucleotide + CDP-4-dehydro-3-6-dideoxy-D-glucose  (cytosol)

93. CDP abequose synthase (CDPABEQS)
   H+ + Nicotinamide adenine dinucleotide - reduced + CDP-4-dehydro-3-6-dideoxy-D-glucose -> Nicotinamide adenine dinucleotide + CDP-abequose  (cytosol)

94. Abequosyl transferase (UDCPAT)
   CDP-abequose + Undecaprenyl diphosphate galactose-rhamnose-mannose -> CDP + H+ + Undecaprenyl diphosphate galactose-rhamnose-mannose-abequose  (cytosol)

95. O-antigen Acetyl-Transferase (OACT)
   Acetyl-CoA + Undecaprenyl diphosphate galactose-rhamnose-mannose-abequose -> Coenzyme A + Undecaprenyl diphosphate galactose-rhamnose-mannose-abequose-acetyl  (cytosol)

96. Glucose-1-phosphate thymidylyltransferase (G1PTT), EC 2.7.7.24
   DTTP + D-Glucose 1-phosphate + H+ -> DTDPglucose + Diphosphate  (cytosol)
   Genes: WP_045275265.1 or WP_045275267.1

97. DTDPglucose 4,6-dehydratase (TDPGDH), EC 4.2.1.46
   DTDPglucose -> DTDP-4-dehydro-6-deoxy-D-glucose + H2O  (cytosol)
   Genes: WP_045275264.1 or WP_045275268.1 or WP_045276406.1

98. DTDP-4-dehydrorhamnose 3,5-epimerase (TDPDRE), EC 5.1.3.13
   DTDP-4-dehydro-6-deoxy-D-glucose -> DTDP-4-dehydro-6-deoxy-L-mannose  (cytosol)

99. DTDP-4-dehydrorhamnose reductase (TDPDRR), EC 1.1.1.133
   DTDP-4-dehydro-6-deoxy-L-mannose + H+ + Nicotinamide adenine dinucleotide phosphate - reduced -> DTDP-L-rhamnose + Nicotinamide adenine dinucleotide phosphate  (cytosol)
   Genes: WP_045275263.1

100. Rhamnosyl transferase (UDCPRT)
   DTDP-L-rhamnose + Undecaprenyl diphosphate galactose -> DTDP + H+ + Undecaprenyl diphosphate galactose-rhamnose  (cytosol)

101. Mannosyl transferase (UDCPMT)
   GDP-D-mannose + Undecaprenyl diphosphate galactose-rhamnose -> GDP + H+ + Undecaprenyl diphosphate galactose-rhamnose-mannose  (cytosol)

102. UTP-glucose-1-phosphate uridylyltransferase (irreversible) (GALUi), EC 2.7.7.9
   D-Glucose 1-phosphate + H+ + UTP -> Diphosphate + UDPglucose  (cytosol)
   Genes: WP_045274383.1

103. UDPglucose 6-dehydrogenase (UDPGD), EC 1.1.1.22
   H2O + 2 Nicotinamide adenine dinucleotide + UDPglucose -> 3 H+ + 2 Nicotinamide adenine dinucleotide - reduced + UDP-D-glucuronate  (cytosol)
   Genes: WP_045275967.1 or WP_045276644.1

104. Glutamine-fructose-6-phosphate transaminase (GF6PTA), EC 2.6.1.16
   D-Fructose 6-phosphate + L-Glutamine -> D-Glucosamine 6-phosphate + L-Glutamate  (cytosol)
   Genes: WP_045274151.1 or WP_045275451.1

105. Phosphoglucosamine mutase (PGAMT), EC 5.4.2.10
   D-Glucosamine 1-phosphate <-> D-Glucosamine 6-phosphate  (cytosol)

106. Glutamate racemase (GLUR), EC 5.1.1.3
   D-Glutamate <-> L-Glutamate  (cytosol)
   Genes: WP_045274432.1

107. Myo-inositol 1-phosphatase (MI1PP), EC 3.1.3.25
   H2O + 1D-myo-Inositol 1-phosphate -> Myo-Inositol + Phosphate  (cytosol)
   Genes: WP_045277392.1

108. Murein polymerizing transglycosylase (MPTGex)
   2 Undecaprenyl-diphospho-N-acetylmuramoyl-(N-acetylglucosamine)-L-ala-D-glu-meso-2,6-diaminopimeloyl-D-ala-D-ala -> 2 H+ + Two linked disacharide pentapeptide murein units (uncrosslinked, middle of chain) + 2 Undecaprenyl diphosphate  (extracellular space)
   Genes: WP_084613650.1

109. Murein crosslinking transpeptidase 1A:(A2pm->D-ala) (periplasm) (MCTP1Aex)
   Two linked disacharide pentapeptide murein units (uncrosslinked, middle of chain) -> D-Alanine + Two disacharide linked murein units, pentapeptide crosslinked tetrapeptide (A2pm->D-ala) (middle of chain)  (extracellular space)
   Genes: WP_084613650.1

110. Murein crosslinking transpeptidase 1B:(A2pm->A2pm) (periplasm) (MCTP1Bex)
   Two linked disacharide pentapeptide murein units (uncrosslinked, middle of chain) -> D-Alanyl-D-alanine + Two disacharide linked murein units, pentapeptide corsslinked tripeptide (A2pm->A2pm) (middle of chain)  (extracellular space)
   Genes: WP_084613650.1

111. Murein polymerizing transglycosylase 2 (three linked units) (MPTG2ex)
   Two linked disacharide pentapeptide murein units (uncrosslinked, middle of chain) + Undecaprenyl-diphospho-N-acetylmuramoyl-(N-acetylglucosamine)-L-ala-D-glu-meso-2,6-diaminopimeloyl-D-ala-D-ala -> H+ + Three linked disacharide pentapeptide murein units (uncrosslinked, middle of chain) + Undecaprenyl diphosphate  (extracellular space)
   Genes: WP_084613650.1

112. Murein crosslinking transpeptidase 1A:(A2pm->D-ala) (periplasm) (MCTP2Aex)
   Three linked disacharide pentapeptide murein units (uncrosslinked, middle of chain) -> 2 D-Alanine + Three disacharide linked murein units (pentapeptide crosslinked tetrapeptide (A2pm->D-ala) tetrapeptide corsslinked tetrapeptide (A2pm->D-ala)) (middle of chain)  (extracellular space)
   Genes: WP_084613650.1

113. Undecaprenyl-diphosphatase (UDCPDP)
   H2O + Undecaprenyl diphosphate -> H+ + Phosphate + Undecaprenyl phosphate  (cytosol)
   Genes: WP_045276939.1

114. Undecaprenol-phosphate galactosephosphotransferase (UDCPGT)
   2 H+ + Undecaprenyl phosphate + UDPgalactose -> UMP + Undecaprenyl diphosphate galactose  (cytosol)

115. GDP-mannose phyrophosphatase (GDPMNP), EC 3.6.1.21
   GDP-D-mannose + H2O -> GMP + 2 H+ + D-Mannose 1-phosphate  (cytosol)
   Genes: WP_045277359.1

116. Mannose-1-phosphate guanylyltransferase (GDP) (MAN1PT2), EC 2.7.7.22
   GDP + H+ + D-Mannose 1-phosphate -> GDP-D-mannose + Phosphate  (cytosol)
   Genes: WP_045274169.1

Genes: WP_045274092.1, WP_045276465.1, WP_045277170.1, WP_045277223.1, WP_045276386.1, WP_045276803.1, WP_045275368.1, WP_084613496.1, WP_084613592.1, WP_045275656.1, WP_045276316.1, WP_045276461.1, WP_045277166.1, WP_084613559.1, WP_045276063.1, WP_045275265.1, WP_045275267.1, WP_045274383.1, WP_045277359.1, WP_045274151.1, WP_045275451.1, WP_045274432.1, WP_045274169.1, WP_084613650.1, WP_045277392.1, WP_045275381.1, WP_045275263.1, WP_045275264.1, WP_045275268.1, WP_045276406.1, WP_045274645.1, WP_045276270.1, WP_045275382.1, WP_045275398.1, WP_045274038.1, WP_045277250.1, WP_045276939.1, WP_045275967.1, WP_045276644.1, WP_045275380.1